# Cell cycle organisation > organelle division > plastid division > peptidoglycan system > UDP-N-acetylmuramic acid pentapeptide formation > D-alanine:D-alanine ligase (DDL)

Organism: Lupinus albus
Source: MapMan bin assignment (PLAZA 5.0)

Genes assigned to this bin (1):
- Lalb_Chr01g0023511

Identifier: 13.6.1.8.2.5
Parent bin: Cell cycle organisation > organelle division > plastid division > peptidoglycan system > UDP-N-acetylmuramic acid pentapeptide formation
